Phenylalanine metabolism in Klebsiella michiganensis 10 5242
Subsystem of AGORA2 Klebsiella michiganensis 10 5242, a genome-scale metabolic model of Klebsiella michiganensis 10 5242, version 2.01. It holds 21 reactions and 28 genes.
Reactions are grouped by the subsystem they have in other AGORA2 strains.

reaction | equation | compartment | EC | gene rule | PMID
3-hydroxycinnamate hydroxylase | 3-hydroxycinnamic acid + H+ + NADH + O2 -> 2,3-dihydroxicinnamic acid + H2O + NAD+ | cytoplasm | 1.14.13.- | Klebsiella_michiganensis_10_5242__.RAST.CDS.2129 | -
3-(3-hydroxy-phenyl)propionate hydroxylase | 3-(3-hydroxy-phenyl)propionate + H+ + NADH + O2 -> 3-(2,3-Dihydroxyphenyl)propanoate + H2O + NAD+ | cytoplasm | 1.14.13.- | Klebsiella_michiganensis_10_5242__.RAST.CDS.2129 | -
3-deoxy-D-arabino-heptulosonate 7-phosphate synthetase | D-Erythrose 4-phosphate + H2O + Phosphoenolpyruvate -> 2-Dehydro-3-deoxy-D-arabino-heptonate 7-phosphate + phosphate | cytoplasm | 4.1.2.15 | unknown genes and (Klebsiella_michiganensis_10_5242__.RAST.CDS.622 or Klebsiella_michiganensis_10_5242__.RAST.CDS.3082 or Klebsiella_michiganensis_10_5242__.RAST.CDS.2163) | -
3-dehydroquinate synthase | 2-Dehydro-3-deoxy-D-arabino-heptonate 7-phosphate -> 3-Dehydroquinate + phosphate | cytoplasm | 4.2.3.4 | Klebsiella_michiganensis_10_5242__.RAST.CDS.3997 | -
3-dehydroquinate dehydratase, irreversible | 3-Dehydroquinate -> 3-Dehydroshikimate + H2O | cytoplasm | 4.2.1.10 | Klebsiella_michiganensis_10_5242__.RAST.CDS.5253 | -
shikimate dehydrogenase | 3-Dehydroshikimate + H+ + NADPH <-> NADP+ + Shikimate | cytoplasm | 1.1.1.25 | Klebsiella_michiganensis_10_5242__.RAST.CDS.3913 or Klebsiella_michiganensis_10_5242__.RAST.CDS.2135 or Klebsiella_michiganensis_10_5242__.RAST.CDS.208 or Klebsiella_michiganensis_10_5242__.RAST.CDS.5255 or Klebsiella_michiganensis_10_5242__.RAST.CDS.4715 | -
shikimate kinase | ATP + Shikimate -> ADP + H+ + Shikimate 5-phosphate | cytoplasm | 2.7.1.71 | Klebsiella_michiganensis_10_5242__.RAST.CDS.3998 or Klebsiella_michiganensis_10_5242__.RAST.CDS.153 | -
3-phosphoshikimate 1-carboxyvinyltransferase | Phosphoenolpyruvate + Shikimate 5-phosphate <-> 5-O-(1-Carboxyvinyl)-3-phosphoshikimate + phosphate | cytoplasm | 2.5.1.19 | Klebsiella_michiganensis_10_5242__.RAST.CDS.883 | -
chorismate synthase | 5-O-(1-Carboxyvinyl)-3-phosphoshikimate -> chorismate + phosphate | cytoplasm | 4.2.3.5 | Klebsiella_michiganensis_10_5242__.RAST.CDS.2848 | -
2-hydroxy-6-ketonona-2,4-dienedioic acid hydrolase | H2O + 2-Hydroxy-6-oxonona-2,4-diene-1,9-dioate -> H+ + 2-Oxopent-4-enoate + Succinate | cytoplasm | 3.7.1.- | Klebsiella_michiganensis_10_5242__.RAST.CDS.2127 | -
2-oxopent-4-enoate hydratase | H2O + 2-Oxopent-4-enoate -> 4-Hydroxy-2-oxopentanoate | cytoplasm | 4.2.1.80 | Klebsiella_michiganensis_10_5242__.RAST.CDS.2126 | -
4-hydroxy-2-oxopentanoate aldolase | 4-Hydroxy-2-oxopentanoate -> Acetaldehyde + Pyruvate | cytoplasm | 4.1.3.39 | Klebsiella_michiganensis_10_5242__.RAST.CDS.2124 | -
2-hydroxy-6-ketononotrienedioate hydrolase | H2O + 2-hydroxy-6-ketononatrienedioate -> Fumarate + H+ + 2-Oxopent-4-enoate | cytoplasm | 3.7.1.14 | Klebsiella_michiganensis_10_5242__.RAST.CDS.2127 | -
L-arogenate:2-oxoglutarate aminotransferase | L-Arogenate + Oxaloacetate <-> L-aspartate + Prephenate | cytoplasm | 2.6.1.57 | Klebsiella_michiganensis_10_5242__.RAST.CDS.4761 | -
prephenate dehydratase | H+ + Prephenate -> CO2 + H2O + keto-phenylpyruvate | cytoplasm | 4.2.1.51 | Klebsiella_michiganensis_10_5242__.RAST.CDS.3079 or Klebsiella_michiganensis_10_5242__.RAST.CDS.3150 | -
Phenylalanine Transaminase | 2-Oxoglutarate + L-phenylalanine <-> L-glutamate + keto-phenylpyruvate | cytoplasm | 2.6.1.1, 2.6.1.42, 2.6.1.5, 2.6.1.57, 2.6.1.58, 2.6.1.9 | Klebsiella_michiganensis_10_5242__.RAST.CDS.4761 or (Klebsiella_michiganensis_10_5242__.RAST.CDS.2548 and unknown gene) | -
Phenylpyruvate:Oxygen Oxidoreductase (Hydroxylating, Decarboxylating) | O2 + keto-phenylpyruvate -> 2-Hydroxyphenylacetate + CO2 | cytoplasm | 1.13.11.27 | Klebsiella_michiganensis_10_5242__.RAST.CDS.2137 or Klebsiella_michiganensis_10_5242__.RAST.CDS.2136 or Klebsiella_michiganensis_10_5242__.RAST.CDS.5251 | -
Melilotate 3-monooxygenase | H+ + Melilotate + NADH + O2 -> 3-(2,3-Dihydroxyphenyl)propanoate + H2O + NAD+ | cytoplasm | 1.14.13.4 | Klebsiella_michiganensis_10_5242__.RAST.CDS.2129 | -
Quinate:pyrroloquinoline-quinone 5-oxidoreductase | Pyrroloquinoline-quinone + Quinate -> 3-Dehydroquinate + Reduced pyrroloquinoline-quinone | cytoplasm | 1.1.99.25 | Klebsiella_michiganensis_10_5242__.RAST.CDS.1501 | -
Phenylacetaldehyde:NAD+ Oxidoreductase Phenylalanine Metabolism Styrene Degradation | H2O + NAD+ + phenylacetaldehyde -> 2 H+ + NADH + phenylacetate | cytoplasm | 1.2.1.5 | Klebsiella_michiganensis_10_5242__.RAST.CDS.1409 | -
Phenylacetate Coenzyme A Ligase | ATP + CoA + phenylacetate -> AMP + phenylacetyl-CoA(4-) + Diphosphate | cytoplasm | 6.2.1.30 | Klebsiella_michiganensis_10_5242__.RAST.CDS.1473 | -

Genes: Klebsiella_michiganensis_10_5242__.RAST.CDS.2129, Klebsiella_michiganensis_10_5242__.RAST.CDS.2848, Klebsiella_michiganensis_10_5242__.RAST.CDS.622, Klebsiella_michiganensis_10_5242__.RAST.CDS.3082, Klebsiella_michiganensis_10_5242__.RAST.CDS.2163, Klebsiella_michiganensis_10_5242__.RAST.CDS.3997, Klebsiella_michiganensis_10_5242__.RAST.CDS.5253, Klebsiella_michiganensis_10_5242__.RAST.CDS.2127, Klebsiella_michiganensis_10_5242__.RAST.CDS.2124, Klebsiella_michiganensis_10_5242__.RAST.CDS.4761, Klebsiella_michiganensis_10_5242__.RAST.CDS.2126, Klebsiella_michiganensis_10_5242__.RAST.CDS.1473, Klebsiella_michiganensis_10_5242__.RAST.CDS.2548, Klebsiella_michiganensis_10_5242__.RAST.CDS.3079, Klebsiella_michiganensis_10_5242__.RAST.CDS.3150, Klebsiella_michiganensis_10_5242__.RAST.CDS.2137, Klebsiella_michiganensis_10_5242__.RAST.CDS.2136, Klebsiella_michiganensis_10_5242__.RAST.CDS.5251, Klebsiella_michiganensis_10_5242__.RAST.CDS.883, Klebsiella_michiganensis_10_5242__.RAST.CDS.1501, Klebsiella_michiganensis_10_5242__.RAST.CDS.3913, Klebsiella_michiganensis_10_5242__.RAST.CDS.2135, Klebsiella_michiganensis_10_5242__.RAST.CDS.208, Klebsiella_michiganensis_10_5242__.RAST.CDS.5255, Klebsiella_michiganensis_10_5242__.RAST.CDS.4715, Klebsiella_michiganensis_10_5242__.RAST.CDS.3998, Klebsiella_michiganensis_10_5242__.RAST.CDS.153, Klebsiella_michiganensis_10_5242__.RAST.CDS.1409